Pantothenate/CoA biosynthesis in Fusobacterium nucleatum sub nucleatum ATCC 25586

Genome GCF_003019295.1 (Fusobacteriota); 3 of 13 orthologous groups present.

- CoaBC, Phosphopantothenoylcysteine synthetase (COG0452; EC 4.1.1.36;EC 6.3.2.5): C7Y58_RS06610 (WP_011016598.1, 404 aa)
  N-[(R)-4-phosphopantothenoyl]-L-cysteine + H(+) = (R)-4'-phosphopantetheine + CO2; (R)-4'-phosphopantothenate + L-cysteine + CTP = N-[(R)-4-phosphopantothenoyl]-L-cysteine + CMP + diphosphate + H(+)
- CoaD, Phosphopantetheine adenylyltransferase (COG0669; EC 2.7.7.3): C7Y58_RS03855 (WP_011016187.1, 163 aa)
  (R)-4'-phosphopantetheine + ATP + H(+) = 3'-dephospho-CoA + diphosphate
- CoaE, Dephospho-CoA kinase (COG0237; EC 2.7.1.24): C7Y58_RS03195 (WP_029597016.1, 190 aa)
  3'-dephospho-CoA + ATP = ADP + CoA + H(+)
Not found in this genome: PanB (COG0413), PanE (COG1893), PanD (COG0853), GadA (COG0076), PanC (COG0414), aPPS (COG1701), CoaA (COG1072), PanK (COG5146), PoK (COG1829), CAB4 (COG1019)
